Phenylalanine, tyrosine and tryptophan biosynthesis - Clostridium bornimense
KEGG pathway clt00400
Organism: Clostridium bornimense (Prokaryotes > Bacteria > Clostridia > Clostridium)
Projected from a reference pathway through KEGG orthologs, so not all of it need apply to this organism.
Class: Metabolism > Amino acid metabolism

Tryptophan biosynthesis, chorismate => tryptophan (module M00023, complete in this genome)
1) Chorismate => Anthranilate. Chorismate + Ammonia <=> Anthranilate + Pyruvate + H2O (R00985, EC 4.1.3.27). Catalysed by anthranilate synthase component I: trpE (CM240_0744); anthranilate synthase component II: trpGD1 (CM240_0745). Alternatively: Chorismate + L-Glutamine <=> Anthranilate + Pyruvate + L-Glutamate (R00986, EC 4.1.3.27). Catalysed by anthranilate synthase component I: trpE; anthranilate synthase component II: trpGD1.
2) Anthranilate <=> N-(5-Phospho-D-ribosyl)anthranilate. N-(5-Phospho-D-ribosyl)anthranilate + Diphosphate <=> Anthranilate + 5-Phospho-alpha-D-ribose 1-diphosphate (R01073, EC 2.4.2.18). Catalysed by anthranilate phosphoribosyltransferase: trpD (CM240_0746).
3) N-(5-Phospho-D-ribosyl)anthranilate <=> 1-(2-Carboxyphenylamino)-1-deoxy-D-ribulose 5-phosphate (R03509, EC 5.3.1.24). Catalysed by phosphoribosylanthranilate isomerase: CM240_0748.
4) 1-(2-Carboxyphenylamino)-1-deoxy-D-ribulose 5-phosphate <=> Indoleglycerol phosphate. 1-(2-Carboxyphenylamino)-1-deoxy-D-ribulose 5-phosphate <=> Indoleglycerol phosphate + CO2 + H2O (R03508, EC 4.1.1.48). Catalysed by indole-3-glycerol phosphate synthase: CM240_0747.
5) Indoleglycerol phosphate <=> L-Tryptophan. L-Serine + Indoleglycerol phosphate <=> L-Tryptophan + D-Glyceraldehyde 3-phosphate + H2O (R02722, EC 4.2.1.20). Catalysed by tryptophan synthase alpha chain: trpA (CM240_0750); tryptophan synthase beta chain: trpB1 (CM240_0062), trpB3 (CM240_0749).

Shikimate pathway, phosphoenolpyruvate + erythrose-4P => chorismate (module M00022, partly present)
1) Phosphoenolpyruvate + D-Erythrose 4-phosphate => 2-Dehydro-3-deoxy-D-arabino-heptonate 7-phosphate. Phosphoenolpyruvate + D-Erythrose 4-phosphate + H2O <=> 2-Dehydro-3-deoxy-D-arabino-heptonate 7-phosphate + Orthophosphate (R01826, EC 2.5.1.54). Catalysed by 3-deoxy-7-phosphoheptulonate synthase: CM240_1064; 3-deoxy-7-phosphoheptulonate synthase: aroF (CM240_0065).
2) 2-Dehydro-3-deoxy-D-arabino-heptonate 7-phosphate => 3-Dehydroquinate. 2-Dehydro-3-deoxy-D-arabino-heptonate 7-phosphate <=> 3-Dehydroquinate + Orthophosphate (R03083, EC 4.2.3.4). Catalysed by 3-dehydroquinate synthase: aroB (CM240_0067), CM240_2219.
3) 3-Dehydroquinate <=> 3-Dehydroshikimate. 3-Dehydroquinate <=> 3-Dehydroshikimate + H2O (R03084, EC 4.2.1.10). Catalysed by 3-dehydroquinate dehydratase II: aroQ (CM240_0072).
4) 3-Dehydroshikimate <=> Shikimate. Reaction R02413. No gene is listed for this step.
5) Shikimate => Shikimate 3-phosphate. ATP + Shikimate <=> ADP + Shikimate 3-phosphate (R02412, EC 2.7.1.71). Catalysed by shikimate kinase: aroK (CM240_0071).
6) Shikimate 3-phosphate <=> 5-O-(1-Carboxyvinyl)-3-phosphoshikimate. Phosphoenolpyruvate + Shikimate 3-phosphate <=> Orthophosphate + 5-O-(1-Carboxyvinyl)-3-phosphoshikimate (R03460, EC 2.5.1.19). Catalysed by 3-phosphoshikimate 1-carboxyvinyltransferase: aroA1 (CM240_0068), aroA3 (CM240_0373).
7) 5-O-(1-Carboxyvinyl)-3-phosphoshikimate => Chorismate. 5-O-(1-Carboxyvinyl)-3-phosphoshikimate <=> Chorismate + Orthophosphate (R01714, EC 4.2.3.5). Catalysed by chorismate synthase: aroC (CM240_0069).

Phenylalanine biosynthesis, chorismate => phenylpyruvate => phenylalanine (module M00024, partly present)
1) Chorismate <=> Prephenate (R01715, EC 5.4.99.5). Catalysed by chorismate mutase: CM240_1518; chorismate mutase / prephenate dehydratase: CM240_0070.
2) Prephenate => Phenylpyruvate. Prephenate <=> Phenylpyruvate + H2O + CO2 (R01373, EC 4.2.1.51). Catalysed by prephenate dehydratase: pheA1 (CM240_1299); chorismate mutase / prephenate dehydratase: CM240_0070.
3) Phenylpyruvate <=> L-Phenylalanine. L-Phenylalanine + 2-Oxoglutarate <=> Phenylpyruvate + L-Glutamate (R00694, EC 2.6.1.1, 2.6.1.9). Catalysed by aspartate aminotransferase: aspB (CM240_1688); histidinol-phosphate aminotransferase: hisC1 (CM240_0484), hisC3 (CM240_1823); aspartate aminotransferase: CM240_0481.

Tyrosine biosynthesis, chorismate => HPP => tyrosine (module M00025, partly present)
1) Chorismate <=> Prephenate. Reaction R01715 (CM240_1518, CM240_0070), as in step 1 of module M00024.
2) Prephenate <=> 3-(4-Hydroxyphenyl)pyruvate. Prephenate + NAD+ <=> 3-(4-Hydroxyphenyl)pyruvate + CO2 + NADH + H+ (R01728, EC 1.3.1.12). Catalysed by prephenate dehydrogenase: tyrA (CM240_0066).
3) 3-(4-Hydroxyphenyl)pyruvate <=> L-Tyrosine. L-Tyrosine + 2-Oxoglutarate <=> 3-(4-Hydroxyphenyl)pyruvate + L-Glutamate (R00734, EC 2.6.1.1, 2.6.1.9). Catalysed by aspartate aminotransferase: aspB; histidinol-phosphate aminotransferase: hisC1, hisC3; aspartate aminotransferase: CM240_0481.

Further reactions
* L-Arogenate => L-Phenylalanine. L-Arogenate <=> L-Phenylalanine + H2O + CO2 (R00691, EC 4.2.1.51). Catalysed by prephenate dehydratase: pheA1; chorismate mutase / prephenate dehydratase: CM240_0070.
* Indoleglycerol phosphate <=> Indole. Indoleglycerol phosphate <=> Indole + D-Glyceraldehyde 3-phosphate (R02340, EC 4.2.1.20). Catalysed by tryptophan synthase alpha chain: trpA; tryptophan synthase beta chain: trpB1, trpB3.
* Indole => L-Tryptophan. L-Serine + Indole <=> L-Tryptophan + H2O (R00674, EC 4.2.1.20). Catalysed by tryptophan synthase alpha chain: trpA; tryptophan synthase beta chain: trpB1, trpB3.

Modules complete in this genome
* Tryptophan biosynthesis, chorismate => tryptophan (M00023)
